Urate degradation in Setophaga kirtlandii

Class: Purine metabolism. Proteins placed by automatic annotation (unreviewed entries).

Sub-pathway: (S)-allantoin from urate
Step 1 of 3: factor independent urate hydroxylase (EC 1.7.3.3). Genes: Uox (SETKIR_R10449, A0A7L0QQ61)
  urate + O2 + H2O = 5-hydroxyisourate + H2O2 [RHEA:21368]
